pAo_NRRL_3483 (panAsp-GEM): Glycine, serine and threonine metabolism
Organism: Aspergillus oryzae
30 reactions and 45 genes.

- L-alanine + glyoxylate <-> glycine + pyruvate in the mitochondrion. Alanine-glyoxylate aminotransferase (EC 2.6.1.44), encoded by cluster_8530.
- glycine + lipoamide <-> CO2 + S-aminomethyldihydrolipoylprotein in the mitochondrion. Glycine dehydrogenase (EC 1.4.4.2), encoded by cluster_682.
- glycine + NAD(+) + tetrahydrofolate -> CO2 + 5,10-methylenetetrahydrofolate + NADH + NH3 in the mitochondrion. Aminomethyltransferase (EC 2.1.2.10), encoded by cluster_7954.
- L-alanine + glyoxylate <-> glycine + pyruvate in the cytoplasm. Alanine-glyoxylate aminotransferase (EC 2.6.1.44), encoded by cluster_2162 or cluster_2969.
- glycine + NAD(+) + tetrahydrofolate -> CO2 + 5,10-methylenetetrahydrofolate + NADH + NH3 in the cytoplasm. Aminomethyltransferase (EC 2.1.2.10), encoded by cluster_7954.
- ATP + glycine + transfer RNA -> AMP + glycyl-tRNA(Gly) + diphosphate in the cytoplasm. Glycyl-tRNA synthetase (EC 6.1.1.14), encoded by cluster_1067.
- L-aspartate 4-semialdehyde + NADPH -> L-homoserine + NADP(+) in the cytoplasm. Homoserine dehydrogenase (EC 1.1.1.3), encoded by cluster_11406.
- ATP + L-homoserine -> ADP + O-phospho-L-homoserine in the cytoplasm. Homoserine kinase (EC 2.7.1.39), encoded by cluster_11984.
- H2O + O-phospho-L-homoserine -> phosphate + L-threonine in the cytoplasm. Threonine synthase (EC 4.2.3.1), encoded by cluster_3363.
- L-threonine -> acetaldehyde + glycine in the cytoplasm. Threonine aldolase (EC 4.1.2.5), encoded by cluster_2520 or cluster_4900.
- NAD(+) + L-threonine -> L-2-amino-3-oxobutanoate + NADH in the cytoplasm. Threonine dehydrogenase (EC 1.1.1.103), encoded by cluster_11439 or cluster_7540.
- L-2-amino-3-oxobutanoate -> aminoacetone + CO2 in the cytoplasm. Spontaneous conversion, no gene assigned.
- aminoacetone + H2O + oxygen -> hydrogen peroxide + methylglyoxal + NH3 in the cytoplasm. Copper amine oxidase (EC 1.4.3.21, 1.4.3.4, 1.4.3.6), encoded by cluster_1525 or cluster_1530 or cluster_2318 or cluster_309 or cluster_3596 or cluster_4483.
- L-threonine -> NH3 + 2-oxobutanoate in the cytoplasm. Threonine dehydratase (EC 4.3.1.19), encoded by cluster_6983.
- ATP + L-threonine + transfer RNA -> AMP + L-threonyl-tRNA(Thr) + diphosphate in the cytoplasm. Threonyl tRNA synthetase (EC 6.1.1.3), encoded by cluster_1864.
- L-aspartate 4-semialdehyde + NADH -> L-homoserine + NAD(+) in the cytoplasm. Homoserine dehydrogenase (EC 1.1.1.3), encoded by cluster_11406.
- 3-phospho-D-glycerate + NAD(+) -> NADH + 3-phosphonooxypyruvate in the cytoplasm. Phosphoglycerate dehydrogenase (EC 1.1.1.95), encoded by cluster_2129 or cluster_2329 or cluster_630 or cluster_7276.
- L-glutamate + 3-phosphonooxypyruvate -> O-phospho-L-serine + 2-oxoglutarate in the cytoplasm. Phosphoserine aminotransferase (EC 2.6.1.52), encoded by cluster_1908.
- O-phospho-L-serine + H2O -> phosphate + L-serine in the cytoplasm. Phosphoserine phosphatase (EC 3.1.3.3), encoded by cluster_13699 or cluster_8998.
- L-homocysteine + L-serine -> L-cystathionine + H2O in the cytoplasm. Cystathionine beta-synthase (EC 4.2.1.22), encoded by cluster_5515.
- ATP + L-serine + transfer RNA -> AMP + L-seryl-tRNA(Ser) + diphosphate in the cytoplasm. Seryl-tRNA synthetase (EC 6.1.1.11), encoded by cluster_2129 or cluster_3965.
- L-seryl-tRNA(Ser) + selenophosphate -> H2O + L-selenocysteinyl-tRNA(Sec) + phosphate in the cytoplasm. Selenocysteine synthase (EC 2.9.1.1), no gene assigned.
- betaine aldehyde + H2O + NAD(+) -> glycine betaine + NADH + hydrogen in the cytoplasm. Betaine aldehyde dehydrogenase (EC 1.2.1.8), encoded by cluster_2196 or cluster_8273.
- glycine betaine + L-homocysteine -> N,N-dimethylglycine + L-methionine in the cytoplasm. Betaine - homocysteine S-methyltransferase (EC 2.1.1.5), no gene assigned.
- aminoacetone + H2O + oxygen -> hydrogen peroxide + methylglyoxal + NH3 in the mitochondrion. Amine oxidase (EC 1.4.3.4), encoded by cluster_1666 or cluster_1711 or cluster_3758 or cluster_40 or cluster_8758 or cluster_8819 or cluster_9223.
- choline [cytoplasm] + FAD [mitochondrion] -> betaine aldehyde [cytoplasm] + FADH2 [mitochondrion]. Choline dehydrogenase (EC 1.1.99.1), encoded by cluster_4871.
- N,N-dimethylglycine + FAD + H2O -> FADH2 + formaldehyde + sarcosine in the mitochondrion. N,N-dimethylglycine oxidase (EC 1.5.99.2), encoded by cluster_3209.
- H2O + oxygen + sarcosine -> formaldehyde + glycine + hydrogen peroxide in the cytoplasm. Sarcosine oxidase (EC 1.5.3.1), encoded by cluster_9300 and cluster_11213.
- L-threonine -> NH3 + 2-oxobutanoate in the mitochondrion. Threonine dehydratase (EC 4.3.1.19), encoded by cluster_6673.
- ATP + L-threonine + transfer RNA -> AMP + L-threonyl-tRNA(Thr) + diphosphate in the mitochondrion. Threonyl tRNA synthetase (EC 6.1.1.3), encoded by cluster_1364.

Genes: cluster_2129, cluster_2329, cluster_630, cluster_7276, cluster_1908, cluster_13699, cluster_8998, cluster_8530, cluster_2162, cluster_2969, cluster_11406, cluster_11984, cluster_3363, cluster_2520, cluster_4900, cluster_682, cluster_7954, cluster_11439, cluster_7540, cluster_1666, cluster_1711, cluster_3758, cluster_40, cluster_8758, cluster_8819, cluster_9223, cluster_1525, cluster_1530, cluster_2318, cluster_309, cluster_3596, cluster_4483, cluster_4871, cluster_2196, cluster_8273, cluster_3209, cluster_9300, cluster_11213, cluster_5515, cluster_6983, cluster_6673, cluster_3965, cluster_1067, cluster_1364, cluster_1864